Organism: Glaciecola 4H-3-7YE-5 4H-3-7YE-5, genome GCA_000212335.1 (Gammaproteobacteria); 7 of 24 orthologous groups of one pathway present.

- CysG, Uroporphyrinogen-III C-methyltransferase (COG0007; EC 2.1.1.107): Glaag_0491 (AEE21454.1, 462 aa), Glaag_1919 (AEE22864.1, 342 aa)
- BtuR, ATP:corrinoid adenosyltransferase (COG2109; EC 2.5.1.17): Glaag_3279 (AEE24213.1, 206 aa)
- CobQ, Cobyric acid synthase (COG1492; EC 6.3.5.10): Glaag_3278 (AEE24212.1, 513 aa)
- CbiB, Cobalamin biosynthesis protein CobD/CbiB (COG1270; EC 6.3.1.10): Glaag_0594 (AEE21557.1, 298 aa), Glaag_3282 (AEE24216.1, 359 aa)
- CobU, Adenosyl cobinamide kinase/adenosyl cobinamide phosphate guanylyltransferase (COG2087; EC 2.7.7.62;EC 2.7.1.156): Glaag_3276 (AEE24210.1, 182 aa)
- CobS, Cobalamin synthase CobS (adenosylcobinamide-GDP ribazoletransferase) (COG0368; EC 2.7.8.26): Glaag_3275 (AEE24209.1, 269 aa)
- CobT, NaMN:DMB phosphoribosyltransferase (COG2038; EC 2.4.2.21): Glaag_3274 (AEE24208.1, 397 aa)
Not found in this genome: CobF (COG2243), CobJ (COG1010), CobM (COG2875), CobK (COG2099), CobL (COG2241), CobL (COG2242), CobH (COG2082), CobB (COG1797), CobN (COG1429), CobT2 (COG4547), PduO (COG2096), CobY (COG2266), CbiK (COG4822), SirB (COG2138), CbiG (COG2073), CbiD (COG1903), CbiZ (COG1865)

Pathway or system: Cobalamine/B12 biosynthesis.
